One subsystem of AGORA2 Bartonella quintana RM 11, a genome-scale metabolic model of Bartonella quintana RM 11, version 2.01: 6 reactions and 8 genes.

1. 2-Hydroxybutyrate:NAD+ Oxidoreductase, EC 1.1.1.27
   2-Hydroxybutyrate + Nicotinamide adenine dinucleotide ⇌ 2-Oxobutanoate + proton + Nicotinamide adenine dinucleotide - reduced  (cytosol)
   Genes: RM11_RS01290
   Rhea 36374; KEGG R01000; MetaNetX MNXR94796

2. Acetate Coenzyme A Ligase (ADP-Forming), EC 6.2.1.13
   ATP + Coenzyme A + Propionate → ADP + hydrogenphosphate + Propanoyl-CoA  (cytosol)
   Genes: unknown gene and (RM11_RS06140 or WP_014924528.1)
   MetaNetX MNXR95221

3. S 2 Methyl 3 oxopropanoyl CoA pyruvate carboxyltransferase
   (S)-methylmalonyl-CoA(5-) + Pyruvate ⇌ Oxaloacetate + Propanoyl-CoA  (cytosol)
   Genes: WP_042995378.1 or RM11_RS03215
   MetaNetX MNXR84576

4. Malonyl CoA pyruvate carboxytransferase
   Malonyl-CoA + Pyruvate ⇌ Acetyl-CoA + Oxaloacetate  (cytosol)
   Genes: RM11_RS03215 or WP_042995378.1
   MetaNetX MNXR14578

5. ATP:branched-chain-fatty-acid 1-phosphotransferase
   ATP + proton + Isobutyrate, 2-Methylpropanoate ⇌ 2-Methylpropanoyl phosphate + ADP  (cytosol)
   Genes: WP_014923813.1

6. 3-Oxopropanoate:NADP+ oxidoreductase (decarboxylating, CoA-acetylating)
   Coenzyme A + 3-oxopropanoate + Nicotinamide adenine dinucleotide phosphate ⇌ proton + Malonyl-CoA + Nicotinamide adenine dinucleotide phosphate - reduced  (cytosol)
   Genes: RM11_RS05035 or MF1_RS04960
   MetaNetX MNXR8994

Subsystem: Propanoate metabolism